Galactose metabolism in Demequina aurantiaca NBRC 106265
Subsystem of EMBL GEMs Demequina aurantiaca NBRC 106265, a genome-scale metabolic model of Demequina aurantiaca NBRC 106265. It holds 6 reactions and 3 genes.
The model file names no subsystems; reactions are grouped by the subsystem or pathway that their identifiers have in BiGG, VMH, KEGG or MetaCyc, so a group may be only a fragment of its pathway.

1. 6-phospho-beta-galactosidase (6PGALSZ)
   H2O + Lactose-6-phosphate → D-Glucose + D-Galactose 6-phosphate  (cytosol)
   Genes: WP_061962696.1

2. Galactose-6-phosphate isomerase (GAL6PI)
   D-Galactose 6-phosphate ⇌ D-Tagatose 6-phosphate  (cytosol)

3. Galactose 1 phosphate uridylyltransferase (GALT), EC 2.7.7.64
   Alpha-D-Galactose 1-phosphate + H+ + UTP ⇌ Diphosphate + UDPgalactose  (cytosol)
   Genes: WP_084626503.1

4. Raffinose galactohydrolase (RAFGH), EC 3.2.1.22
   H2O + Raffinose → D-Galactose + Sucrose  (cytosol)
   Genes: WP_061962891.1

5. Beta-glucuronidase (tryptophanyl) (GLCAASE3)
   H2O + Tryptophanyl-beta-D-glucuronide → D-Glucuronate + H+ + L-Tryptophan  (cytosol)

6. Glucuronosyltransferase (tryptophanyl) (GLCURT)
   L-Tryptophan + UDP-D-glucuronate ⇌ UDP + Tryptophanyl-beta-D-glucuronide  (cytosol)

Genes: WP_061962696.1, WP_084626503.1, WP_061962891.1